Cdk10
Organism: Rattus norvegicus (translated from human by orthology)
Identifier: F1LSV8

Regulation collected from pathway and interaction resources:
1. Binding partners, no direction known: Ccnq [IntAct, Lit-BM-17; PMID 24218572]; Hsp90ab1 [HINT, IntAct, Lit-BM-17; PMID 32707033, 22939624]